Lipopolysaccharide biosynthesis in Rickettsia massiliae MTU5

Class: Bacterial outer membrane biogenesis. Proteins placed by automatic annotation (unreviewed entries).

Member: 3-deoxy-8-phosphooctulonate synthase (EC 2.5.1.55). Genes: kdsA (RMA_0097, A8F0G9)
  D-arabinose 5-phosphate + phosphoenolpyruvate + H2O = 3-deoxy-alpha-D-manno-2-octulosonate-8-phosphate + phosphate [RHEA:14053]
